L-methionine biosynthesis via salvage pathway in Dictyobacter alpinus

Class: Amino-acid biosynthesis. Proteins placed by automatic annotation (unreviewed entries).

Sub-pathway: S-methyl-5-thio-alpha-D-ribose 1-phosphate from S-methyl-5'-thioadenosine (phosphorylase route)
Step 1 of 1: S-methyl-5'-thioadenosine phosphorylase (EC 2.4.2.28). Genes: mtnP (KDA_04720, A0A402B0X4)
  S-methyl-5'-thioadenosine + phosphate = 5-(methylsulfanyl)-alpha-D-ribose 1-phosphate + adenine [RHEA:11852]

Sub-pathway: L-methionine from S-methyl-5-thio-alpha-D-ribose 1-phosphate
Step 1 of 6: S-methyl-5-thioribose-1-phosphate isomerase (EC 5.3.1.23). Genes: mtnA (KDA_33950, A0A402B957)
  5-(methylsulfanyl)-alpha-D-ribose 1-phosphate = 5-(methylsulfanyl)-D-ribulose 1-phosphate [RHEA:19989]
